Xam_Biomass&Xanthan(completed_feb21)_model (davidoctaviobotero/Xpm_metabolic_model): genome-scale metabolic model of Xanthomonas phaseoli pv. manihotis str. CIO151
File Xam_Biomass&Xanthan(completed_feb21)_model.xml in the GitHub repository davidoctaviobotero/Xpm_metabolic_model.

The model has 1561 reactions, 1531 metabolites and 889 genes. Metabolites by compartment: cytosol 1434, extracellular space 94, periplasm 2, unstated 1.
The model file names no subsystems; reactions are grouped by the subsystem or pathway that their identifiers have in BiGG, VMH, KEGG or MetaCyc, so a group may be only a fragment of its pathway.

Subsystems (reactions, genes):
- Reactions with no subsystem: 699, 428
- Cofactor and Prosthetic Group Biosynthesis: 80, 85
- Glycerophospholipid metabolism: 63, 17
- Transport: 51, 42
- Nucleotide Salvage Pathway: 49, 32
- Alternate Carbon Metabolism: 42, 61
- Cell Envelope Biosynthesis: 39, 40
- Transport, extracellular: 25, 14
- Arginine and proline metabolism: 23, 33
- Lipopolysaccharide Biosynthesis / Recycling: 22, 9
- Glycolysis / Gluconeogenesis: 21, 23
- Oxidative Phosphorylation: 21, 28
- Purine and Pyrimidine Biosynthesis: 18, 22
- Membrane Lipid Metabolism: 16, 11
- Histidine metabolism: 16, 23
- Tyrosine, Tryptophan, and Phenylalanine Metabolism: 15, 22
- Pentose phosphate pathway: 15, 14
- Fatty acid biosynthesis: 13, 18
- Valine, leucine, and isoleucine metabolism: 12, 14
- Purine metabolism: 12, 16
- Transport, Inner Membrane: 10, 12
- Folate Metabolism: 10, 8
- Threonine and Lysine Metabolism: 10, 11
- Citric Acid Cycle: 9, 14
- Cysteine Metabolism: 9, 18
- Valine, leucine and isoleucine degradation: 9, 12
- Tryptophan metabolism: 8, 6
- Glycine, serine and threonine metabolism: 7, 10
- Methionine Metabolism: 6, 7
- Fatty Acid Metabolism: 6, 7
- Valine, leucine and isoleucine biosynthesis: 6, 5
- One carbon pool by folate: 6, 6
- Tyrosine metabolism: 5, 8
- Aromatic Compounds Degradation, B Ketoadipate pathway: 5, 11
- Fatty acid oxidation: 5, 4
- Fatty Acid Degradation: 5, 4
- Glycine and Serine Metabolism: 5, 6
- Phenylalanine, tyrosine and tryptophan biosynthesis: 5, 8
- Biosynthesis of steroids: 5, 6
- Peptidoglycan Metabolism: 5, 4
- Pyruvate metabolism: 4, 9
- Alanine and Aspartate Metabolism: 4, 8
- Nicotinate and nicotinamide metabolism: 4, 4
- Nitrogen metabolism: 4, 7
- Porphyrin and chlorophyll metabolism: 4, 5
- Pyrimidine metabolism: 4, 10
- Transport, Mitochondrial: 4, 2
- Inositol phosphate metabolism: 4, 5
- Pantothenate and CoA biosynthesis: 3, 6
- Nucleotide Metabolism: 3, 4
- Polyamine metabolism: 3, 3
- Lysine metabolism: 3, 2
- Butanoate metabolism: 3, 7
- Inorganic Ion Transport and Metabolism: 3, 1
- Glyoxylate and dicarboxylate metabolism: 3, 7
- Terpenoid backbone biosynthesis: 3, 5
- Central Metabolism: 3, 3
- Glyoxylate Metabolism: 3, 2
- Anaplerotic Reactions: 3, 3
- Pentose and glucuronate interconversions: 3, 2
- Propanoate metabolism: 2, 3
- Drug metabolism - other enzymes: 2, 5
- Sulfur metabolism: 2, 5
- Fructose and mannose metabolism: 2, 2
- Other Amino Acid Metabolism: 2, 8
- Urea cycle/amino group metabolism: 2, 2
- Riboflavin metabolism: 2, 1
- Biotin metabolism: 2, 3
- Valine, leucine and isoleucine degradation;Valine, leucine and isoleucine biosynthesis: 2, 1
- ROS Detoxification: 2, 8
- Transport, Outer Membrane Porin: 2, 2
- Fatty acid activation: 2, 2
- Glycerolipid metabolism: 2, 5
- NAD Metabolism: 2, 1
- Glycolysis / Gluconeogenesis;Alanine and aspartate metabolism: 2, 3
- Phenylalanine metabolism: 2, 2
- Amino Acid Metabolism: 2, 1
- Nucleotides: 2, 3
- Amino acid metabolism: Lysine biosynthesis: 2, 0
- Folate biosynthesis: 1, 1
- Urea cycle and metabolism of amino groups: 1, 4
- PHB byosynthesis: 1, 2
- Lipids: 1, 1
- Pyruvate Met: 1, 1
- Cofactor biosynthesis: Riboflavin biosynthesis: 1, 1
- IMP Biosynthesis: 1, 2
- TCA cycle: 1, 2
- Methionine metabolism;Urea cycle and metabolism of amino groups: 1, 1
- beta-Alanine metabolism: 1, 2
- Cofactor and Prosthetic Group Biosynthesis, Pantothenate and CoA Biosynthesis: 1, 1
- ARG transport: 1, 2
- Alanine and aspartate metabolism;Glycine, serine and threonine metabolism: 1, 2
- Biomass and maintenance functions: 1, 0
- Alternate Carbon and Nitrogen source, Amines and Polyamines Metabolism: 1, 1
- C5-Branched dibasic acid metabolism: 1, 1
- Energy Metabolism: 1, 2
- Lysine biosynthesis: 1, 2
- Secondary transporters: 1, 1
- Pyrimidine catabolism: 1, 4
- Phylloquinone biosynthesis: 1, 1
- Methane metabolism: 1, 2
- Cholesterol metabolism: 1, 2
- N-Glycan biosynthesis: 1, 1
- Proline Metabolism: 1, 0
- Glutamate metabolism;Nitrogen metabolism: 1, 1
- Glutamate metabolism: 1, 1
- Carbon fixation: 1, 1
- Glutamate metabolism;Glutathione metabolism: 1, 1
- Glutamate metabolism;Nitrogen metabolism;Arginine and proline metabolism: 1, 1
- Peptidoglycan biosynthesis: 1, 1
- Teichoic acid biosynthesis: 1, 2
- Glycine, serine and threonine metabolism;Lysine biosynthesis: 1, 2
- Glycine, serine, alanine, and threonine metabolism: 1, 2
- Citrate cycle (TCA cycle): 1, 1
- Starch and sucrose metabolism: 1, 5
- Methionine and cysteine metabolism: 1, 1
- Carbon fixation;Pyruvate metabolism: 1, 1
- Inositol Metabolism: 1, 1
- Transport, chloroplast: 1, 1
- Oxidoreduction of electron transfer metabolites: 1, 14
- Carotenoid biosynthesis: 1, 1
- Cofactor biosynthesis: Vitamin B12: 1, 1
- Gluconeogenesis: 1, 2
- Homogentisate Pathway: 1, 1
- CoA Biosynthesis: 1, 1
- Purine metabolism (De novo): 1, 1
- Quinone Biosynthesis: 1, 2
- Redox Metabolism: 1, 4
- Amino acid metabolism: Proline and Arginine metabolism: 1, 2
- Amino acids and related molecules: 1, 1
- VITAMIN A METABOLISM: 1, 5
- Amino sugar and nucleotide sugar metabolism: 1, 1
- Ubiquinone and other terpenoid-quinone biosynthesis: 1, 1
- Lipopolysaccharide biosynthesis: 1, 1
- superpathway of chorismate metabolism: 1, 0
- Glycosphingolipid biosynthesis - ganglio series: 1, 5
- Sterol Metabolism: 1, 1
- PEP-dependent transporter: 1, 2
- Selenoamino acid metabolism: 1, 2
- Cysteine and methionine metabolism: 1, 1
- Alanine, aspartate and glutamate metabolism: 1, 1
- TCA cycle;CO2 fixation: 1, 2
- Galactose metabolism: 1, 2
- Cofactor and Prosthetic Group Metabolism: 1, 2
- UREA CYCLE: 1, 1
- Ubiquinone Biosynthesis: 1, 1

Biomass reaction Biomass: 0.00309647 10-Formyltetrahydrofolate + 0.00309647 2-Demethylmenaquinone 8 + 0.00309647 5-Methyltetrahydrofolate + 0.00309647 ACP + 0.010648 MNXM5124 + 0.010648 MNXM5129 + 0.00309647 MNXM57 + 0.010648 MNXM6175 + 0.010648 MNXM6297 + 0.010648 MNXM6440 + 0.010648 MNXM7294 + 0.010648 MNXM7305 + 0.0250106 MNXM7630 + 0.00309647 Adenosylcobalamin + 0.427934 L-Alanine + 0.00309647 S-Adenosyl-L-methionine + 0.246697 L-Arginine + 0.200831 L-Asparagine + 0.200831 L-Aspartate + 40.1102 ATP C10H12N5O13P3 + 0.00309647 Calcium + 0.00309647 Chloride + 0.00309647 Coenzyme A + 0.00309647 Co2+ + 0.0250106 Core oligosaccharide lipid A + 0.0841036 CTP C9H12N3O14P3 + 0.00309647 Copper + 0.0761465 L-Cysteine + 0.0160207 DATP C10H12N5O12P3 + 0.0160207 DCTP C9H12N3O13P3 + 0.0160207 DGTP C10H12N5O13P3 + DNA + 0.0250106 Di trans poly cis Undecaprenyl diphosphate C55H89O7P2 + 0.0160207 DTTP C10H13N2O14P3 + 0.00309647 Flavin adenine dinucleotide oxidized + 0.00309647 Fe2+ + 0.00309647 Iron (Fe3+) + 0.219088 L-Glutamine + 0.219088 L-Glutamate + 0.50987 Glycine + 0.135407 GTP C10H12N5O14P3 + 35.5403 H2O + 0.0792636 L-Histidine + 0.241799 L-Isoleucine + 0.00309647 Potassium + 0.375389 L-Leucine + 0.285438 L-Lysine + 0.127801 L-Methionine + 0.00309647 Magnesium + 0.00309647 Manganese + 0.00309647 Menaquinone 8 + 0.00309647 Nicotinamide adenine dinucleotide + 0.00309647 Nicotinamide adenine dinucleotide phosphate + 0.010648 Phosphatidylethanolamine (dioctadecanoyl, n-C18:0) + 0.010648 Phosphatidylglycerol (dioctadecanoyl, n-C18:0) + 0.154519 L-Phenylalanine + 0.00309647 Protoheme C34H30FeN4O4 + 0.184355 L-Proline + protein + 0.00309647 Putrescine + 0.00309647 Pyridoxal 5'-phosphate + 0.00309647 Ubiquinone-8 + 0.00309647 Riboflavin C17H20N4O6 + RNA c + 0.179456 L-Serine + 0.00309647 Siroheme C42H36FeN4O16 + 0.00309647 Sulfate + 0.00309647 Spermidine + 0.00309647 5,6,7,8-Tetrahydrofolate + 0.00309647 Thiamine diphosphate + 0.211073 L-Threonine + 0.0472019 L-Tryptophan + 0.120677 L-Tyrosine + 0.0908319 UTP C9H11N2O15P3 + 0.352233 L-Valine + 0.00309647 Zinc => BIOMASS + 0.0250106 MNXM5258 + 40 ADP C10H12N5O10P2 + 0.00309647 Apoprotein + 0.00309647 Cobinamide + 0.00309647 5,6-Dimethylbenzimidazole + 40.0562 H+ + 39.9969 Phosphate + 0.484601 Diphosphate